Organism: Tripterygium wilfordii
Source: MapMan bin assignment (PLAZA 5.0)

Genes assigned to this bin (1):
- TWI32G0830

MapMan bin: RNA biosynthesis > RNA polymerase II-dependent transcription > transcription co-activation > TAF module shared with SAGA/TFIId complexes > component TAF5
Identifier: 15.3.4.1.1
Parent bin: RNA biosynthesis > RNA polymerase II-dependent transcription > transcription co-activation > TAF module shared with SAGA/TFIId complexes
